Organism: Eucalyptus grandis
Source: PlantRegMap
Method: promoter scan with the factor's binding motif, no further support

Genes with the motif in their promoter (1932):
Eucgr.F03499, Eucgr.G02560, Eucgr.A02086, Eucgr.J01541, Eucgr.B00731, Eucgr.K03009, Eucgr.K00942, Eucgr.A02956, Eucgr.G01757, Eucgr.J01708, Eucgr.G02736, Eucgr.B00317, Eucgr.K00140, Eucgr.G03243, Eucgr.K02349, Eucgr.J00421, Eucgr.F03880, Eucgr.E02806, Eucgr.E03718, Eucgr.C01513, Eucgr.F01618, Eucgr.F00616, Eucgr.F03420, Eucgr.I01492, Eucgr.F04070,
Eucgr.D00284, Eucgr.A01029, Eucgr.K00736, Eucgr.G01820, Eucgr.K00874, Eucgr.I01755, Eucgr.E00419, Eucgr.F01548, Eucgr.A02975, Eucgr.C02235, Eucgr.J00649, Eucgr.D02161, Eucgr.G00713, Eucgr.L02381, Eucgr.D01865, Eucgr.L02201, Eucgr.K00361, Eucgr.I01955, Eucgr.B01513, Eucgr.H02840, Eucgr.E00690, Eucgr.I01905, Eucgr.A02980, Eucgr.I02138, Eucgr.B01424,
Eucgr.J00008, Eucgr.L01100, Eucgr.E01075, Eucgr.K00448, Eucgr.I00737, Eucgr.B00368, Eucgr.G01054, Eucgr.I01939, Eucgr.E04301, Eucgr.F01580, Eucgr.H02890, Eucgr.F01142, Eucgr.K02378, Eucgr.L01723, Eucgr.E02789, Eucgr.B02714, Eucgr.E03316, Eucgr.C04382, Eucgr.B00086, Eucgr.F00066, Eucgr.A01871, Eucgr.F02918, Eucgr.F04059, Eucgr.I00502, Eucgr.E02908,
Eucgr.F01241, Eucgr.E03946, Eucgr.K02304, Eucgr.C01100, Eucgr.I01519, Eucgr.C02813, Eucgr.H04807, Eucgr.J01214, Eucgr.I02365, Eucgr.A01070, Eucgr.J03065, Eucgr.A01609, Eucgr.C04062, Eucgr.F01231, Eucgr.I02777, Eucgr.K00667, Eucgr.D02245, Eucgr.A01002, Eucgr.L02863, Eucgr.C02510, Eucgr.A00634, Eucgr.E03706, Eucgr.F02636, Eucgr.J02482, Eucgr.G03060,
Eucgr.K02848, Eucgr.E04005, Eucgr.J00327, Eucgr.H01357, Eucgr.C03007, Eucgr.F01855, Eucgr.H04974, Eucgr.G00741, Eucgr.L00337, Eucgr.K03487, Eucgr.H02939, Eucgr.D02307, Eucgr.B02554, Eucgr.I02146, Eucgr.C02964, Eucgr.H01261, Eucgr.E02029, Eucgr.D02387, Eucgr.F01662, Eucgr.A00040, Eucgr.K00690, Eucgr.G02301, Eucgr.E02353, Eucgr.E02580, Eucgr.E01636,
Eucgr.F03152, Eucgr.K02419, Eucgr.G00935, Eucgr.G01944, Eucgr.J01619, Eucgr.K00205, Eucgr.F03297, Eucgr.F00981, Eucgr.B01869, Eucgr.G00492, Eucgr.H03088, Eucgr.J01383, Eucgr.J02610, Eucgr.E03254, Eucgr.L01054, Eucgr.E01662, Eucgr.A02197, Eucgr.F04074, Eucgr.C02754, Eucgr.A01326, Eucgr.D00665, Eucgr.B01264, Eucgr.E00708, Eucgr.B03357, Eucgr.B01486,
Eucgr.C02338, Eucgr.A01987, Eucgr.C03274, Eucgr.E03703, Eucgr.H01115, Eucgr.J02835, Eucgr.H01965, Eucgr.C03779, Eucgr.F00055, Eucgr.F01820, Eucgr.F00376, Eucgr.I01322, Eucgr.J02547, Eucgr.I01164, Eucgr.H01765, Eucgr.D01383, Eucgr.C00034, Eucgr.C04047, Eucgr.K01948, Eucgr.E02922, Eucgr.L00987, Eucgr.A02969, Eucgr.K00913, Eucgr.G02295, Eucgr.J01763,
Eucgr.B02692, Eucgr.E01926, Eucgr.E04164, Eucgr.E04358, Eucgr.B03171, Eucgr.E00018, Eucgr.L03743, Eucgr.E01240, Eucgr.J02353, Eucgr.F00110, Eucgr.J02571, Eucgr.K02748, Eucgr.L01292, Eucgr.J03182, Eucgr.G02908, Eucgr.J00463, Eucgr.A00598, Eucgr.K03130, Eucgr.D01569, Eucgr.I02298, Eucgr.C02938, Eucgr.C01525, Eucgr.E01697, Eucgr.D01874, Eucgr.D00821,
Eucgr.G00604, Eucgr.K02669, Eucgr.K03045, Eucgr.L00778, Eucgr.B00901, Eucgr.D00339, Eucgr.F00295, Eucgr.J01922, Eucgr.J01509, Eucgr.K02490, Eucgr.J00771, Eucgr.I00914, Eucgr.E02109, Eucgr.L02063, Eucgr.E01117, Eucgr.F02571, Eucgr.B03908, Eucgr.C03501, Eucgr.E03882, Eucgr.H02665, Eucgr.F00294, Eucgr.B01459, Eucgr.B03904, Eucgr.F01555, Eucgr.H03484,
Eucgr.E00433, Eucgr.B01380, Eucgr.A00073, Eucgr.E01738, Eucgr.J00900, Eucgr.B01390, Eucgr.E02065, Eucgr.C01331, Eucgr.D00298, Eucgr.B02014, Eucgr.A01201, Eucgr.I01402, Eucgr.K02959, Eucgr.E03495, Eucgr.F01135, Eucgr.F02272, Eucgr.E00649, Eucgr.A01854, Eucgr.I00068, Eucgr.K01377, Eucgr.K01281, Eucgr.E02397, Eucgr.D02066, Eucgr.B01351, Eucgr.B00719,
Eucgr.C03702, Eucgr.L01349, Eucgr.I01639, Eucgr.F01319, Eucgr.I01531, Eucgr.H04463, Eucgr.C00801, Eucgr.J00519, Eucgr.K01903, Eucgr.F00785, Eucgr.L02293, Eucgr.H01900, Eucgr.E04314, Eucgr.H04053, Eucgr.L00003, Eucgr.K02285, Eucgr.D01987, Eucgr.L01298, Eucgr.E04012, Eucgr.J01861, Eucgr.C00320, Eucgr.J01006, Eucgr.G01781, Eucgr.D01277, Eucgr.F01470,
Eucgr.I00353, Eucgr.J00395, Eucgr.J02911, Eucgr.F01352, Eucgr.B02610, Eucgr.J01087, Eucgr.F00244, Eucgr.F03036, Eucgr.C00541, Eucgr.K01355, Eucgr.J01618, Eucgr.H01264, Eucgr.G00254, Eucgr.B03179, Eucgr.H00501, Eucgr.H03708, Eucgr.C00987, Eucgr.H01252, Eucgr.G02734, Eucgr.J02393, Eucgr.D01866, Eucgr.C02733, Eucgr.F02279, Eucgr.E02355, Eucgr.B01697,
Eucgr.B02509, Eucgr.J01899, Eucgr.L02535, Eucgr.F01134, Eucgr.H02296, Eucgr.B02507, Eucgr.H04004, Eucgr.E02070, Eucgr.L03201, Eucgr.A02658, Eucgr.F04449, Eucgr.G01295, Eucgr.B01225, Eucgr.C00650, Eucgr.F03326, Eucgr.G00542, Eucgr.E02422, Eucgr.C02899, Eucgr.C01219, Eucgr.K03214, Eucgr.K01469, Eucgr.H00779, Eucgr.E04294, Eucgr.J00161, Eucgr.B02100,
Eucgr.K02847, Eucgr.B02017, Eucgr.E00554, Eucgr.F00390, Eucgr.I01380, Eucgr.I02075, Eucgr.B01442, Eucgr.I01142, Eucgr.G00609, Eucgr.G02890, Eucgr.A02040, Eucgr.L00164, Eucgr.G02452, Eucgr.H02268, Eucgr.E03810, Eucgr.B01473, Eucgr.A00973, Eucgr.B00873, Eucgr.C03550, Eucgr.B02187, Eucgr.L01617, Eucgr.E02482, Eucgr.H01593, Eucgr.L01776, Eucgr.F01752,
Eucgr.F01291, Eucgr.L00960, Eucgr.F00092, Eucgr.I02463, Eucgr.C03031, Eucgr.F04145, Eucgr.G01688, Eucgr.C04067, Eucgr.A02206, Eucgr.I02432, Eucgr.K00558, Eucgr.C00579, Eucgr.A00717, Eucgr.H01328, Eucgr.D01864, Eucgr.E00829, Eucgr.E04000, Eucgr.F02473, Eucgr.E00062, Eucgr.C00539, Eucgr.I01383, Eucgr.F03076, Eucgr.H02644, Eucgr.A02451, Eucgr.L01785,
Eucgr.I01082, Eucgr.C02568, Eucgr.J00646, Eucgr.E00653, Eucgr.E02286, Eucgr.E00569, Eucgr.J01177, Eucgr.A00593, Eucgr.C00121, Eucgr.L02497, Eucgr.E02071, Eucgr.B02691, Eucgr.C02753, Eucgr.K03370, Eucgr.G01148, Eucgr.H01505, Eucgr.H02049, Eucgr.K01667, Eucgr.K03039, Eucgr.K02444, Eucgr.E04075, Eucgr.K03265, Eucgr.F01210, Eucgr.C03045, Eucgr.H05070,
Eucgr.H03661, Eucgr.D00784, Eucgr.F03815, Eucgr.D00382, Eucgr.C02776, Eucgr.G02493, Eucgr.C03706, Eucgr.A02003, Eucgr.K00665, Eucgr.A02805, Eucgr.B03595, Eucgr.J01606, Eucgr.D00634, Eucgr.A00976, Eucgr.J00828, Eucgr.A01984, Eucgr.C00459, Eucgr.G00737, Eucgr.E02068, Eucgr.J03009, Eucgr.A01853, Eucgr.G03030, Eucgr.J03161, Eucgr.J01252, Eucgr.E02310,
Eucgr.L01551, Eucgr.E03121, Eucgr.C02966, Eucgr.E02564, Eucgr.B02797, Eucgr.K02838, Eucgr.H04035, Eucgr.C00708, Eucgr.F04170, Eucgr.J00427, Eucgr.H04384, Eucgr.F02149, Eucgr.E00026, Eucgr.G01773, Eucgr.J01604, Eucgr.L02263, Eucgr.A01123, Eucgr.E03841, Eucgr.B03451, Eucgr.I01333, Eucgr.C02103, Eucgr.I02136, Eucgr.G02627, Eucgr.G02165, Eucgr.K01318,
Eucgr.B00340, Eucgr.C00826, Eucgr.H01318, Eucgr.K01514, Eucgr.J02822, Eucgr.K00212, Eucgr.B01226, Eucgr.G01793, Eucgr.K01047, Eucgr.E00137, Eucgr.I01292, Eucgr.A00393, Eucgr.E02925, Eucgr.J02212, Eucgr.C00107, Eucgr.K03260, Eucgr.L01033, Eucgr.H04385, Eucgr.C03710, Eucgr.J01761, Eucgr.G00088, Eucgr.K03500, Eucgr.E04128, Eucgr.H04870, Eucgr.D01219,
Eucgr.J00891, Eucgr.A01105, Eucgr.K01643, Eucgr.D02425, Eucgr.D00073, Eucgr.G01327, Eucgr.C03645, Eucgr.J00537, Eucgr.C02413, Eucgr.I02597, Eucgr.K02504, Eucgr.F00552, Eucgr.C03400, Eucgr.H00491, Eucgr.H01641, Eucgr.E00219, Eucgr.J00944, Eucgr.I00014, Eucgr.I02422, Eucgr.J01303, Eucgr.E02023, Eucgr.J00084, Eucgr.E03315, Eucgr.H04670, Eucgr.H01355,
Eucgr.K00912, Eucgr.F03875, Eucgr.H00318, Eucgr.H01941, Eucgr.I00203, Eucgr.G03148, Eucgr.H02051, Eucgr.F03349, Eucgr.L02247, Eucgr.F02477, Eucgr.B03663, Eucgr.J00946, Eucgr.H01949, Eucgr.F00057, Eucgr.D02317, Eucgr.L03738, Eucgr.G02153, Eucgr.A02397, Eucgr.G00348, Eucgr.D00621, Eucgr.F01164, Eucgr.I00158, Eucgr.F04152, Eucgr.C00728, Eucgr.H01463,
Eucgr.C02840, Eucgr.G03272, Eucgr.F01168, Eucgr.J03154, Eucgr.C04298, Eucgr.H02632, Eucgr.J01616, Eucgr.D01354, Eucgr.C02176, Eucgr.D00640, Eucgr.A00878, Eucgr.C02981, Eucgr.F01150, Eucgr.G00853, Eucgr.I02776, Eucgr.B01187, Eucgr.E03023, Eucgr.F03075, Eucgr.C01119, Eucgr.H00759, Eucgr.A01465, Eucgr.D00161, Eucgr.H00588, Eucgr.L03012, Eucgr.K02246,
Eucgr.K00543, Eucgr.K01470, Eucgr.B02001, Eucgr.F01224, Eucgr.K02961, Eucgr.L00794, Eucgr.A01537, Eucgr.E00267, Eucgr.K02823, Eucgr.C00995, Eucgr.C01952, Eucgr.J01936, Eucgr.K01241, Eucgr.C01726, Eucgr.C02997, Eucgr.E01172, Eucgr.G02487, Eucgr.J00890, Eucgr.J00485, Eucgr.C02503, Eucgr.B01456, Eucgr.C03714, Eucgr.D01651, Eucgr.D02157, Eucgr.F03081,
Eucgr.E01103, Eucgr.K00421, Eucgr.C03362, Eucgr.A01199, Eucgr.C02851, Eucgr.G00613, Eucgr.A02932, Eucgr.E01128, Eucgr.E03906, Eucgr.G01952, Eucgr.B02317, Eucgr.J00279, Eucgr.B00733, Eucgr.G02662, Eucgr.E00456, Eucgr.A00347, Eucgr.I00038, Eucgr.A02154, Eucgr.J00860, Eucgr.H00846, Eucgr.A00334, Eucgr.J00154, Eucgr.E00791, Eucgr.K03411, Eucgr.A01653,
Eucgr.J00120, Eucgr.A02354, Eucgr.C02268, Eucgr.K03275, Eucgr.D01882, Eucgr.J03096, Eucgr.G01703, Eucgr.G03385, Eucgr.E02532, Eucgr.C00262, Eucgr.C02599, Eucgr.I01600, Eucgr.D01681, Eucgr.J02978, Eucgr.J03087, Eucgr.C03862, Eucgr.B02877, Eucgr.D02343, Eucgr.E00020, Eucgr.C00240, Eucgr.E00407, Eucgr.I00357, Eucgr.L01454, Eucgr.L02142, Eucgr.B00302,
Eucgr.G00041, Eucgr.D02573, Eucgr.C03361, Eucgr.F02351, Eucgr.E00450, Eucgr.F02964, Eucgr.E01228, Eucgr.G01613, Eucgr.H05106, Eucgr.H03256, Eucgr.D00566, Eucgr.A02920, Eucgr.H03862, Eucgr.E03133, Eucgr.L00152, Eucgr.E01507, Eucgr.F01661, Eucgr.F04228, Eucgr.B02583, Eucgr.I01904, Eucgr.C01784, Eucgr.K03293, Eucgr.L03339, Eucgr.G00111, Eucgr.L00545,
Eucgr.A01164, Eucgr.I01271, Eucgr.H04773, Eucgr.K03556, Eucgr.D01197, Eucgr.C02203, Eucgr.G00886, Eucgr.I00633, Eucgr.H03305, Eucgr.D00205, Eucgr.E04218, Eucgr.I02271, Eucgr.K00791, Eucgr.K01259, Eucgr.J00930, Eucgr.E02906, Eucgr.C00680, Eucgr.J01642, Eucgr.C00697, Eucgr.L03484, Eucgr.C03995, Eucgr.L01065, Eucgr.H03303, Eucgr.B02012, Eucgr.F04240,
Eucgr.G00703, Eucgr.J00035, Eucgr.E02364, Eucgr.E00782, Eucgr.I00566, Eucgr.J01914, Eucgr.I01476, Eucgr.B02135, Eucgr.L03161, Eucgr.D01772, Eucgr.C02011, Eucgr.K00294, Eucgr.J02397, Eucgr.G02988, Eucgr.B03025, Eucgr.C00876, Eucgr.E01145, Eucgr.L02102, Eucgr.K01459, Eucgr.H00170, Eucgr.H04483, Eucgr.A02260, Eucgr.F01675, Eucgr.I01757, Eucgr.B03811,
Eucgr.F02864, Eucgr.J01427, Eucgr.B02504, Eucgr.J02598, Eucgr.J01818, Eucgr.J02827, Eucgr.D00219, Eucgr.J00558, Eucgr.L03367, Eucgr.E01309, Eucgr.B00836, Eucgr.B01759, Eucgr.J02621, Eucgr.L02203, Eucgr.A02491, Eucgr.E04203, Eucgr.C01960, Eucgr.C03817, Eucgr.H02558, Eucgr.B03833, Eucgr.D01468, Eucgr.J00268, Eucgr.K03566, Eucgr.F02642, Eucgr.L01950,
Eucgr.F03161, Eucgr.H01337, Eucgr.J00982, Eucgr.A00914, Eucgr.B00882, Eucgr.B02403, Eucgr.E02461, Eucgr.D00772, Eucgr.I02467, Eucgr.E03741, Eucgr.L03681, Eucgr.F03435, Eucgr.I01174, Eucgr.D01621, Eucgr.E00938, Eucgr.I01136, Eucgr.G00815, Eucgr.I01553, Eucgr.F01910, Eucgr.K00176, Eucgr.I00966, Eucgr.A00843, Eucgr.C04323, Eucgr.A02403, Eucgr.H02764,
Eucgr.F03955, Eucgr.G02358, Eucgr.G00785, Eucgr.F03148, Eucgr.F01697, Eucgr.I01838, Eucgr.G00446, Eucgr.E03440, Eucgr.H04470, Eucgr.L02512, Eucgr.G02036, Eucgr.E02204, Eucgr.J02915, Eucgr.H03931, Eucgr.I01759, Eucgr.I02222, Eucgr.K03414, Eucgr.J02150, Eucgr.I02791, Eucgr.E01546, Eucgr.H00259, Eucgr.H02987, Eucgr.F00650, Eucgr.K00085, Eucgr.A01711,
Eucgr.G01472, Eucgr.K02553, Eucgr.B00493, Eucgr.H01439, Eucgr.B00559, Eucgr.B01228, Eucgr.I02581, Eucgr.F00880, Eucgr.K03008, Eucgr.L00275, Eucgr.C01353, Eucgr.I00314, Eucgr.E03408, Eucgr.J02840, Eucgr.B03015, Eucgr.D01861, Eucgr.K02780, Eucgr.I02363, Eucgr.E01163, Eucgr.F02227, Eucgr.A02225, Eucgr.B00940, Eucgr.H00403, Eucgr.B01355, Eucgr.K02980,
Eucgr.E03789, Eucgr.F03933, Eucgr.H00961, Eucgr.L02097, Eucgr.B00734, Eucgr.F02667, Eucgr.H02156, Eucgr.H00307, Eucgr.C00426, Eucgr.C00651, Eucgr.D01237, Eucgr.B01476, Eucgr.C01742, Eucgr.F00326, Eucgr.B01702, Eucgr.F04195, Eucgr.G02883, Eucgr.F00320, Eucgr.J00178, Eucgr.K02018, Eucgr.E00090, Eucgr.H02420, Eucgr.B03195, Eucgr.C04041, Eucgr.E02169,
Eucgr.H03320, Eucgr.H00177, Eucgr.B01389, Eucgr.L03397, Eucgr.C00177, Eucgr.H04221, Eucgr.K02318, Eucgr.A02689, Eucgr.B03677, Eucgr.L02031, Eucgr.K00586, Eucgr.K03134, Eucgr.C00929, Eucgr.B01070, Eucgr.B03234, Eucgr.K00983, Eucgr.F01843, Eucgr.H01430, Eucgr.H03313, Eucgr.H02559, Eucgr.E04006, Eucgr.D00960, Eucgr.C02950, Eucgr.L02388, Eucgr.H00045,
Eucgr.F03992, Eucgr.L02540, Eucgr.H04154, Eucgr.H02615, Eucgr.J01912, Eucgr.I01012, Eucgr.L01041, Eucgr.I02534, Eucgr.G02778, Eucgr.K01639, Eucgr.G02291, Eucgr.G02049, Eucgr.I02689, Eucgr.H03622, Eucgr.E04360, Eucgr.L02772, Eucgr.E00828, Eucgr.E04295, Eucgr.F03544, Eucgr.G02011, Eucgr.K02271, Eucgr.C03986, Eucgr.E01159, Eucgr.G01073, Eucgr.A00355,
Eucgr.K02020, Eucgr.H03797, Eucgr.E01131, Eucgr.B03083, Eucgr.C00071, Eucgr.K00413, Eucgr.A00877, Eucgr.A02320, Eucgr.K02455, Eucgr.J02714, Eucgr.K02332, Eucgr.J00760, Eucgr.F03275, Eucgr.F00516, Eucgr.B00189, Eucgr.H02785, Eucgr.E03029, Eucgr.B00108, Eucgr.C01589, Eucgr.F00371, Eucgr.C04312, Eucgr.G02486, Eucgr.B01964, Eucgr.E00057, Eucgr.J00851,
Eucgr.H00704, Eucgr.J00580, Eucgr.I02366, Eucgr.K00094, Eucgr.C01330, Eucgr.C00146, Eucgr.H03954, Eucgr.F04416, Eucgr.K03180, Eucgr.E02876, Eucgr.E00021, Eucgr.I02256, Eucgr.I00209, Eucgr.J01775, Eucgr.F03847, Eucgr.F01166, Eucgr.E00976, Eucgr.J01115, Eucgr.D00614, Eucgr.C03035, Eucgr.E01151, Eucgr.J01424, Eucgr.D00407, Eucgr.C00515, Eucgr.L03429,
Eucgr.K01545, Eucgr.G01546, Eucgr.J00566, Eucgr.H01551, Eucgr.H03315, Eucgr.J02175, Eucgr.F02722, Eucgr.H00121, Eucgr.J02977, Eucgr.E04176, Eucgr.F03283, Eucgr.G01080, Eucgr.K02503, Eucgr.J02693, Eucgr.G00501, Eucgr.I02287, Eucgr.A02799, Eucgr.L01638, Eucgr.A00019, Eucgr.H00059, Eucgr.A01377, Eucgr.F00130, Eucgr.E02066, Eucgr.H01500, Eucgr.J03019,
Eucgr.C00674, Eucgr.F03241, Eucgr.H04769, Eucgr.A01414, Eucgr.H02561, Eucgr.H00936, Eucgr.K01270, Eucgr.E02176, Eucgr.H04293, Eucgr.F00039, Eucgr.H05076, Eucgr.D01425, Eucgr.E03957, Eucgr.C02912, Eucgr.H03302, Eucgr.B02552, Eucgr.C02657, Eucgr.J03034, Eucgr.F03285, Eucgr.C02425, Eucgr.C02968, Eucgr.D01937, Eucgr.B03508, Eucgr.H01124, Eucgr.F02720,
Eucgr.I01918, Eucgr.G02353, Eucgr.H00404, Eucgr.G01626, Eucgr.E01190, Eucgr.B01323, Eucgr.I01250, Eucgr.K01548, Eucgr.B01362, Eucgr.I02159, Eucgr.C02272, Eucgr.J00060, Eucgr.F01714, Eucgr.B02016, Eucgr.A00441, Eucgr.L02398, Eucgr.A02756, Eucgr.F03215, Eucgr.C02880, Eucgr.K01542, Eucgr.G00601, Eucgr.E01002, Eucgr.F02318, Eucgr.J00895, Eucgr.D00744,
Eucgr.L02805, Eucgr.H00146, Eucgr.I01427, Eucgr.K00948, Eucgr.E00785, Eucgr.D00729, Eucgr.E03929, Eucgr.L01409, Eucgr.I01979, Eucgr.B03888, Eucgr.E01709, Eucgr.J02601, Eucgr.D01422, Eucgr.E03237, Eucgr.E00742, Eucgr.B03938, Eucgr.K02992, Eucgr.F00414, Eucgr.G01224, Eucgr.I02780, Eucgr.C03774, Eucgr.J00383, Eucgr.J02366, Eucgr.E02174, Eucgr.K02907,
Eucgr.D01936, Eucgr.K00039, Eucgr.G00523, Eucgr.J01762, Eucgr.J03164, Eucgr.E04015, Eucgr.K03038, Eucgr.G00362, Eucgr.J00207, Eucgr.C03763, Eucgr.K02316, Eucgr.H00017, Eucgr.H02913, Eucgr.G02706, Eucgr.A02588, Eucgr.H00809, Eucgr.E02413, Eucgr.K03608, Eucgr.I00271, Eucgr.A01427, Eucgr.J00996, Eucgr.K00040, Eucgr.B02234, Eucgr.F01387, Eucgr.A02361,
Eucgr.I00671, Eucgr.F03924, Eucgr.K02486, Eucgr.J00614, Eucgr.A00402, Eucgr.H02640, Eucgr.G00835, Eucgr.K00134, Eucgr.D01389, Eucgr.K00813, Eucgr.D01217, Eucgr.D00258, Eucgr.C03500, Eucgr.G01835, Eucgr.L00002, Eucgr.K01856, Eucgr.F04141, Eucgr.F01612, Eucgr.D02405, Eucgr.H04828, Eucgr.J02686, Eucgr.C03563, Eucgr.D01607, Eucgr.F03896, Eucgr.J00721,
Eucgr.D01814, Eucgr.J03167, Eucgr.K02986, Eucgr.G00143, Eucgr.F03969, Eucgr.H04097, Eucgr.A02249, Eucgr.H01684, Eucgr.F02878, Eucgr.E03880, Eucgr.F02509, Eucgr.K00666, Eucgr.K02113, Eucgr.K03062, Eucgr.D00862, Eucgr.E04300, Eucgr.E01235, Eucgr.G00883, Eucgr.I02225, Eucgr.E03690, Eucgr.J01442, Eucgr.I00337, Eucgr.C03836, Eucgr.D01725, Eucgr.K01656,
Eucgr.H02371, Eucgr.I00167, Eucgr.E03677, Eucgr.H04929, Eucgr.J00842, Eucgr.H01502, Eucgr.D00180, Eucgr.F04288, Eucgr.C03819, Eucgr.B00258, Eucgr.J02414, Eucgr.G01545, Eucgr.H03470, Eucgr.K01345, Eucgr.C03691, Eucgr.B02778, Eucgr.B03711, Eucgr.C03993, Eucgr.C00171, Eucgr.B03621, Eucgr.F03918, Eucgr.H01441, Eucgr.F00359, Eucgr.A02519, Eucgr.A00557,
Eucgr.I01764, Eucgr.D01426, Eucgr.K00150, Eucgr.A01301, Eucgr.C04254, Eucgr.J00621, Eucgr.F00840, Eucgr.C01769, Eucgr.B02955, Eucgr.F02810, Eucgr.B02766, Eucgr.H03641, Eucgr.E02033, Eucgr.G00650, Eucgr.F02999, Eucgr.H03887, Eucgr.J01217, Eucgr.E03980, Eucgr.F02962, Eucgr.F00205, Eucgr.K03517, Eucgr.F02761, Eucgr.A01428, Eucgr.B03889, Eucgr.C00878,
Eucgr.H04782, Eucgr.D00485, Eucgr.H00366, Eucgr.J02641, Eucgr.A01458, Eucgr.K01462, Eucgr.H03973, Eucgr.J00258, Eucgr.D00654, Eucgr.D00579, Eucgr.C00658, Eucgr.G00599, Eucgr.F03557, Eucgr.J00117, Eucgr.K01910, Eucgr.F02049, Eucgr.G02561, Eucgr.I02049, Eucgr.A02600, Eucgr.D00663, Eucgr.K02480, Eucgr.B00343, Eucgr.J02587, Eucgr.K02188, Eucgr.C02890,
Eucgr.A01857, Eucgr.J00376, Eucgr.D01162, Eucgr.J00927, Eucgr.K01678, Eucgr.H03458, Eucgr.K01091, Eucgr.H03572, Eucgr.L00011, Eucgr.H03301, Eucgr.B00517, Eucgr.H01433, Eucgr.G00622, Eucgr.H04346, Eucgr.E04026, Eucgr.H04506, Eucgr.G02379, Eucgr.I01928, Eucgr.K02140, Eucgr.A01061, Eucgr.C04279, Eucgr.H00022, Eucgr.I02211, Eucgr.H03368, Eucgr.J02440,
Eucgr.K02930, Eucgr.E04180, Eucgr.E01469, Eucgr.B02570, Eucgr.H00014, Eucgr.E03479, Eucgr.F01139, Eucgr.E00870, Eucgr.L02995, Eucgr.C02189, Eucgr.G02892, Eucgr.E01601, Eucgr.A02936, Eucgr.J00751, Eucgr.B00666, Eucgr.E04216, Eucgr.J00567, Eucgr.J00590, Eucgr.F00076, Eucgr.E01498, Eucgr.H02587, Eucgr.H02435, Eucgr.F01396, Eucgr.G00596, Eucgr.B01485,
Eucgr.G03170, Eucgr.B02288, Eucgr.K01566, Eucgr.H03658, Eucgr.C04007, Eucgr.A02218, Eucgr.G03254, Eucgr.I00572, Eucgr.K01310, Eucgr.J00870, Eucgr.C01082, Eucgr.E01592, Eucgr.H05056, Eucgr.J02391, Eucgr.F02093, Eucgr.F02007, Eucgr.F00484, Eucgr.C00485, Eucgr.D02250, Eucgr.E00206, Eucgr.F00738, Eucgr.E01173, Eucgr.H01370, Eucgr.K02835, Eucgr.J00563,
Eucgr.G03392, Eucgr.C02852, Eucgr.I01439, Eucgr.C04345, Eucgr.E01863, Eucgr.I01449, Eucgr.B01521, Eucgr.B01386, Eucgr.K01711, Eucgr.E02069, Eucgr.H04815, Eucgr.E03331, Eucgr.J01037, Eucgr.B02544, Eucgr.H04639, Eucgr.D02301, Eucgr.B02646, Eucgr.F03324, Eucgr.G03257, Eucgr.A01942, Eucgr.A01130, Eucgr.K01428, Eucgr.F03030, Eucgr.C01663, Eucgr.G00322,
Eucgr.A02305, Eucgr.E02907, Eucgr.F01964, Eucgr.H03069, Eucgr.H00081, Eucgr.L02401, Eucgr.K02463, Eucgr.C04142, Eucgr.D02383, Eucgr.H02481, Eucgr.H02535, Eucgr.E02025, Eucgr.A01933, Eucgr.F03471, Eucgr.K02179, Eucgr.A02015, Eucgr.C01594, Eucgr.H01262, Eucgr.H01688, Eucgr.C02885, Eucgr.J02904, Eucgr.K01467, Eucgr.F01849, Eucgr.C00482, Eucgr.B01419,
Eucgr.C00416, Eucgr.K00796, Eucgr.E01316, Eucgr.B02792, Eucgr.C03178, Eucgr.K01143, Eucgr.E00462, Eucgr.B03220, Eucgr.F02913, Eucgr.L03176, Eucgr.C00215, Eucgr.A00422, Eucgr.G00339, Eucgr.K00447, Eucgr.F00622, Eucgr.E01135, Eucgr.L01202, Eucgr.A02661, Eucgr.E03040, Eucgr.K00185, Eucgr.A01220, Eucgr.E03745, Eucgr.G01086, Eucgr.J01273, Eucgr.L02884,
Eucgr.J00692, Eucgr.J00095, Eucgr.B01979, Eucgr.L00024, Eucgr.C00861, Eucgr.F00805, Eucgr.I00347, Eucgr.J00459, Eucgr.E00059, Eucgr.B00592, Eucgr.B01169, Eucgr.I02684, Eucgr.B02149, Eucgr.G00552, Eucgr.A02200, Eucgr.F03149, Eucgr.A02649, Eucgr.F03561, Eucgr.I02737, Eucgr.K01354, Eucgr.A01418, Eucgr.J01027, Eucgr.H02961, Eucgr.C03771, Eucgr.A01268,
Eucgr.L00496, Eucgr.E02314, Eucgr.G02783, Eucgr.H02446, Eucgr.E04217, Eucgr.H01571, Eucgr.B03607, Eucgr.C00179, Eucgr.F00659, Eucgr.J01882, Eucgr.L03464, Eucgr.I01991, Eucgr.B03616, Eucgr.L03123, Eucgr.J00222, Eucgr.E02199, Eucgr.D00286, Eucgr.B00720, Eucgr.C03041, Eucgr.C01884, Eucgr.A02891, Eucgr.K01171, Eucgr.I00346, Eucgr.H05009, Eucgr.L02894,
Eucgr.I01429, Eucgr.D02487, Eucgr.B02853, Eucgr.G02328, Eucgr.H04898, Eucgr.F00416, Eucgr.E03515, Eucgr.L02951, Eucgr.E01037, Eucgr.G02468, Eucgr.K00749, Eucgr.B00514, Eucgr.C02867, Eucgr.F03473, Eucgr.K03218, Eucgr.J00762, Eucgr.H01696, Eucgr.H01157, Eucgr.F04474, Eucgr.B02130, Eucgr.F00296, Eucgr.K00358, Eucgr.F00248, Eucgr.K02551, Eucgr.H00545,
Eucgr.I00501, Eucgr.D01346, Eucgr.F01313, Eucgr.K00384, Eucgr.K00095, Eucgr.F04388, Eucgr.B02123, Eucgr.C04353, Eucgr.H04045, Eucgr.H05007, Eucgr.H00450, Eucgr.J02578, Eucgr.L01618, Eucgr.H03099, Eucgr.G02342, Eucgr.G03406, Eucgr.G01603, Eucgr.J01396, Eucgr.C01768, Eucgr.F01268, Eucgr.K02044, Eucgr.D01241, Eucgr.D01627, Eucgr.K03452, Eucgr.C03408,
Eucgr.D00851, Eucgr.B01230, Eucgr.K02946, Eucgr.B01311, Eucgr.F01136, Eucgr.L01547, Eucgr.H03843, Eucgr.H03707, Eucgr.I02454, Eucgr.F03640, Eucgr.J01216, Eucgr.G02763, Eucgr.F03705, Eucgr.A00953, Eucgr.C03659, Eucgr.F02620, Eucgr.J02481, Eucgr.F03302, Eucgr.J00326, Eucgr.H04076, Eucgr.G01624, Eucgr.C04373, Eucgr.H00086, Eucgr.G02306, Eucgr.E01466,
Eucgr.E04309, Eucgr.H03581, Eucgr.C03037, Eucgr.H01779, Eucgr.K00038, Eucgr.C00149, Eucgr.J03097, Eucgr.F02328, Eucgr.G02545, Eucgr.D01955, Eucgr.B01694, Eucgr.C00512, Eucgr.J00641, Eucgr.J00303, Eucgr.J02941, Eucgr.E04018, Eucgr.B01825, Eucgr.H00913, Eucgr.H02470, Eucgr.E03054, Eucgr.E03536, Eucgr.E03485, Eucgr.H01676, Eucgr.H00511, Eucgr.I00445,
Eucgr.B00344, Eucgr.E02826, Eucgr.G02863, Eucgr.C03348, Eucgr.H00600, Eucgr.J02689, Eucgr.E00955, Eucgr.B01917, Eucgr.E00449, Eucgr.J02990, Eucgr.C03767, Eucgr.F00150, Eucgr.E04220, Eucgr.I00036, Eucgr.F03305, Eucgr.H04722, Eucgr.A00826, Eucgr.E00491, Eucgr.E01379, Eucgr.H04428, Eucgr.A01322, Eucgr.A01210, Eucgr.L02674, Eucgr.J00757, Eucgr.A02951,
Eucgr.J01099, Eucgr.K03328, Eucgr.K03187, Eucgr.C01786, Eucgr.B03636, Eucgr.E00834, Eucgr.I02384, Eucgr.F02300, Eucgr.A02807, Eucgr.L02534, Eucgr.D01077, Eucgr.A02372, Eucgr.F03099, Eucgr.L00777, Eucgr.E02571, Eucgr.K02174, Eucgr.I00635, Eucgr.H03338, Eucgr.F01081, Eucgr.C02124, Eucgr.H03829, Eucgr.F01059, Eucgr.J00705, Eucgr.K03527, Eucgr.C00449,
Eucgr.A00114, Eucgr.J01323, Eucgr.F03526, Eucgr.J01426, Eucgr.L00923, Eucgr.F02282, Eucgr.K02075, Eucgr.E02245, Eucgr.C01488, Eucgr.I01525, Eucgr.B00582, Eucgr.J00789, Eucgr.D01835, Eucgr.B00842, Eucgr.B03466, Eucgr.H02837, Eucgr.J03091, Eucgr.C00402, Eucgr.B00170, Eucgr.E01058, Eucgr.L02424, Eucgr.H04298, Eucgr.A01534, Eucgr.C02298, Eucgr.F02638,
Eucgr.C01176, Eucgr.J00841, Eucgr.H04867, Eucgr.H00048, Eucgr.D02037, Eucgr.D01055, Eucgr.B02416, Eucgr.G02236, Eucgr.F04088, Eucgr.F00517, Eucgr.B01100, Eucgr.K01140, Eucgr.F01581, Eucgr.G00062, Eucgr.L00968, Eucgr.B01892, Eucgr.I00515, Eucgr.D01355, Eucgr.E02374, Eucgr.K01526, Eucgr.A00749, Eucgr.I01326, Eucgr.B01133, Eucgr.B01563, Eucgr.D00699,
Eucgr.B03727, Eucgr.C01358, Eucgr.G01304, Eucgr.F04257, Eucgr.K00047, Eucgr.D00877, Eucgr.K00037, Eucgr.L00506, Eucgr.L03153, Eucgr.J02892, Eucgr.C00968, Eucgr.B00955, Eucgr.I01155, Eucgr.J00560, Eucgr.E02467, Eucgr.F00965, Eucgr.I00289, Eucgr.D01125, Eucgr.E02536, Eucgr.L01464, Eucgr.A02070, Eucgr.J02280, Eucgr.E00278, Eucgr.H04846, Eucgr.I00183,
Eucgr.E02021, Eucgr.C04255, Eucgr.K02903, Eucgr.I02627, Eucgr.H02582, Eucgr.H03518, Eucgr.L03241, Eucgr.K01439, Eucgr.K01872, Eucgr.B00905, Eucgr.G02212, Eucgr.L03519, Eucgr.J01648, Eucgr.G00617, Eucgr.I00492, Eucgr.F04225, Eucgr.H02917, Eucgr.I02455, Eucgr.E01562, Eucgr.C03292, Eucgr.J02501, Eucgr.C02474, Eucgr.I00686, Eucgr.B03886, Eucgr.A02384,
Eucgr.E00540, Eucgr.I02511, Eucgr.J03057, Eucgr.H03363, Eucgr.B00595, Eucgr.L02807, Eucgr.E02604, Eucgr.B03368, Eucgr.H02664, Eucgr.G00971, Eucgr.D01926, Eucgr.L01320, Eucgr.A02532, Eucgr.F03343, Eucgr.E03002, Eucgr.G02163, Eucgr.F01203, Eucgr.F03829, Eucgr.A01189, Eucgr.B01353, Eucgr.K00577, Eucgr.B03208, Eucgr.H00412, Eucgr.J00729, Eucgr.F02562,
Eucgr.C03894, Eucgr.G02330, Eucgr.H01560, Eucgr.K03595, Eucgr.E04363, Eucgr.E00987, Eucgr.E01733, Eucgr.A02227, Eucgr.E02319, Eucgr.K03028, Eucgr.G03316, Eucgr.L02064, Eucgr.F03244, Eucgr.J02551, Eucgr.C02734, Eucgr.E01364, Eucgr.A01344, Eucgr.H04415, Eucgr.B02378, Eucgr.I01968, Eucgr.K01190, Eucgr.H04550, Eucgr.C00863, Eucgr.F02472, Eucgr.H00278,
Eucgr.H05151, Eucgr.L03363, Eucgr.B00711, Eucgr.K00747, Eucgr.J02541, Eucgr.H02994, Eucgr.A00686, Eucgr.H04785, Eucgr.C03821, Eucgr.B01324, Eucgr.E00263, Eucgr.K00171, Eucgr.A02153, Eucgr.D02509, Eucgr.D00477, Eucgr.D02165, Eucgr.D02259, Eucgr.E02746, Eucgr.J00854, Eucgr.K02892, Eucgr.E01468, Eucgr.H03060, Eucgr.A01180, Eucgr.H01410, Eucgr.D01073,
Eucgr.F02335, Eucgr.G02792, Eucgr.C01974, Eucgr.A01174, Eucgr.B03506, Eucgr.G01225, Eucgr.C03832, Eucgr.F04246, Eucgr.F02574, Eucgr.G03364, Eucgr.A01080, Eucgr.F03998, Eucgr.K03139, Eucgr.G00951, Eucgr.H04235, Eucgr.D01684, Eucgr.J00405, Eucgr.L02144, Eucgr.B00002, Eucgr.B02798, Eucgr.F00089, Eucgr.H00962, Eucgr.J02574, Eucgr.F02234, Eucgr.D01437,
Eucgr.B00741, Eucgr.B03517, Eucgr.C00711, Eucgr.I00344, Eucgr.A02584, Eucgr.C00106, Eucgr.B00380, Eucgr.A02374, Eucgr.K01275, Eucgr.L02028, Eucgr.A00636, Eucgr.D00288, Eucgr.E00365, Eucgr.A01566, Eucgr.D01785, Eucgr.A02686, Eucgr.J00375, Eucgr.L03598, Eucgr.I01311, Eucgr.I00654, Eucgr.H00858, Eucgr.C01464, Eucgr.K02747, Eucgr.A01977, Eucgr.H03063,
Eucgr.J00180, Eucgr.J00840, Eucgr.D00757, Eucgr.C02726, Eucgr.L02085, Eucgr.B01050, Eucgr.E04361, Eucgr.F02094, Eucgr.B03650, Eucgr.K02987, Eucgr.G00130, Eucgr.F04010, Eucgr.F03332, Eucgr.E04057, Eucgr.H01411, Eucgr.K00446, Eucgr.K01166, Eucgr.G02891, Eucgr.H04622, Eucgr.E00887, Eucgr.K00298, Eucgr.J01056, Eucgr.A01455, Eucgr.H00138, Eucgr.G00209,
Eucgr.J00704, Eucgr.A02441, Eucgr.D00692, Eucgr.F00990, Eucgr.I02120, Eucgr.A00394, Eucgr.G02304, Eucgr.B02000, Eucgr.K01860, Eucgr.E01302, Eucgr.C00430, Eucgr.I00923, Eucgr.I02385, Eucgr.J00380, Eucgr.D00025, Eucgr.K00114, Eucgr.D00211, Eucgr.B00045, Eucgr.F02469, Eucgr.L03443, Eucgr.A02818, Eucgr.J00241, Eucgr.H01283, Eucgr.H00939, Eucgr.C01950,
Eucgr.B02799, Eucgr.A00566, Eucgr.H00863, Eucgr.B03417, Eucgr.I00248, Eucgr.C01411, Eucgr.H00194, Eucgr.H00005, Eucgr.I00373, Eucgr.G00043, Eucgr.F00281, Eucgr.I01156, Eucgr.C02409, Eucgr.A00519, Eucgr.H04825, Eucgr.A02974, Eucgr.F04341, Eucgr.H03034, Eucgr.H05149, Eucgr.H01867, Eucgr.L01337, Eucgr.J00763, Eucgr.I00254, Eucgr.D00289, Eucgr.F01648,
Eucgr.L02740, Eucgr.J02081, Eucgr.B00100, Eucgr.J01041, Eucgr.A00216, Eucgr.H00088, Eucgr.E00325, Eucgr.G02068, Eucgr.A02080, Eucgr.C00368, Eucgr.J01779, Eucgr.H02980, Eucgr.K03109, Eucgr.E00063, Eucgr.J02511, Eucgr.J02517, Eucgr.J00290, Eucgr.C01830, Eucgr.A01218, Eucgr.E02189, Eucgr.D02258, Eucgr.C03043, Eucgr.E04002, Eucgr.I02543, Eucgr.I02606,
Eucgr.I01760, Eucgr.I01953, Eucgr.E03623, Eucgr.G02559, Eucgr.C02895, Eucgr.E01167, Eucgr.H02316, Eucgr.H04228, Eucgr.I02001, Eucgr.G03188, Eucgr.D02556, Eucgr.H02911, Eucgr.F02199, Eucgr.G02873, Eucgr.G00908, Eucgr.A02707, Eucgr.K01778, Eucgr.L02103, Eucgr.A00781, Eucgr.D01751, Eucgr.G02463, Eucgr.H04382, Eucgr.H03965, Eucgr.G01769, Eucgr.K03376,
Eucgr.H04968, Eucgr.A02812, Eucgr.I02233, Eucgr.H00020, Eucgr.B01872, Eucgr.F04032, Eucgr.K00478, Eucgr.H00576, Eucgr.K00206, Eucgr.H02266, Eucgr.G00040, Eucgr.B03013, Eucgr.H04010, Eucgr.F00946, Eucgr.I00664, Eucgr.E01332, Eucgr.C04293, Eucgr.A01077, Eucgr.J01653, Eucgr.B01150, Eucgr.F03687, Eucgr.F02709, Eucgr.H04383, Eucgr.G03199, Eucgr.H05052,
Eucgr.L00271, Eucgr.A00912, Eucgr.E00395, Eucgr.L02880, Eucgr.I01464, Eucgr.L01230, Eucgr.F02943, Eucgr.K00283, Eucgr.B01035, Eucgr.I01561, Eucgr.A01890, Eucgr.C01227, Eucgr.C02234, Eucgr.B00586, Eucgr.C01381, Eucgr.G00082, Eucgr.L00092, Eucgr.F00979, Eucgr.B02815, Eucgr.E03042, Eucgr.G00427, Eucgr.C02396, Eucgr.K03457, Eucgr.F03855, Eucgr.J01505,
Eucgr.G03235, Eucgr.G00871, Eucgr.G03276, Eucgr.B03514, Eucgr.K01301, Eucgr.G01857, Eucgr.E04365

Regulon: Eucgr.B02626 targets
